One subsystem of KBase model GCF_000019365.1, a genome-scale metabolic model of Methylobacterium sp. 4-46: 5 reactions and 8 genes.
The model file names no subsystems; reactions are grouped by the subsystem or pathway that their identifiers have in BiGG, VMH, KEGG or MetaCyc, so a group may be only a fragment of its pathway.

1. Biotin synthase, EC 2.8.1.6
   S-Adenosyl-L-methionine + S + Dethiobiotin => L-Methionine + H+ + BIOT + 5'-Deoxyadenosine  (cytosol)
   Genes: M446_RS26135

2. 2C-methyl-D-erythritol 2,4 cyclodiphosphate dehydratase
   NADH + H+ + 2-C-methyl-D-erythritol2-4-cyclodiphosphate => H2O + NAD + 1-Hydroxy-2-methyl-2-butenyl 4-diphosphate  (cytosol)
   Genes: M446_RS24290

3. thiazole phosphate synthesis
   ATP + L-Tyrosine + L-Cysteine + 1-deoxy-D-xylulose5-phosphate => H2O + CO2 + PPi + AMP + L-Alanine + 2 H+ + 4-Methyl-5--2-phosphoethyl-thiazole + 4-Hydroxy-benzylalcohol  (cytosol)
   Genes: M446_RS29715 and M446_RS32780 and M446_RS18095 and M446_RS24595 and M446_RS32785

4. Cobalt-precorrin-2 C(20)-methyltransferase, EC 2.1.1.151
   S-Adenosyl-L-methionine + 2 H+ + Cobalt-precorrin 2 <=> S-Adenosyl-homocysteine + Cobalt-precorrin 3  (cytosol)
   Genes: M446_RS11645

5. S-adenosylmethione:2-demethylmenaquinone methyltransferase
   S-Adenosyl-L-methionine + 2-Demethylmenaquinone 8 => S-Adenosyl-homocysteine + H+ + Menaquinone 8  (cytosol)

Subsystem: Cofactor and Prosthetic Group Biosynthesis